Organism: Heterobasidion irregulare TC 32-1. Proteins placed by automatic annotation (unreviewed entries).

Sub-pathway: phosphatidylethanolamine from CDP-diacylglycerol
Step 2 of 2: phosphatidylserine decarboxylase (EC 4.1.1.65). Genes: PSD1 (HETIRDRAFT_325064, W4JXU9), PSD2 (HETIRDRAFT_474586, W4KEG4)
  a 1,2-diacyl-sn-glycero-3-phospho-L-serine + H(+) = a 1,2-diacyl-sn-glycero-3-phosphoethanolamine + CO2 [RHEA:20828]

Pathway: phosphatidylethanolamine biosynthesis (phospholipid metabolism) in Heterobasidion irregulare TC 32-1.
